Pathway: Protein export - Brevibacillus humidisoli
KEGG pathway bhui03060
Organism: Brevibacillus humidisoli (Prokaryotes > Bacteria > Bacilli > Brevibacillus)
Projected from a reference pathway through KEGG orthologs, so not all of it need apply to this organism.
Class: Genetic Information Processing > Folding, sorting and degradation

## Genes
secY (LOK74_22145): preprotein translocase subunit SecY [K03076]
secE (LOK74_21935): preprotein translocase subunit SecE [K03073]
secG (LOK74_18120): preprotein translocase subunit SecG [K03075]
secF (LOK74_13070): protein translocase subunit SecF [K03074]
secD (LOK74_13075): protein translocase subunit SecD [K12257]
yajC (LOK74_13105): preprotein translocase subunit YajC [K03210]
yidC (LOK74_20835): membrane protein insertase YidC [K03217]
secA2 (LOK74_18620): accessory Sec system translocase SecA2 [K03070; EC 7.4.2.8]
ffh (LOK74_06175): signal recognition particle protein [K03106; EC 3.6.5.4]
ffs (LOK74_21165): signal recognition particle sRNA large type [K01983]
ftsY (LOK74_06160): signal recognition particle-docking protein FtsY [K03110]
LOK74_19770: ArsA family ATPase [K01551; EC 7.3.2.7, 7.3.-.-]
tatA (LOK74_21750): twin-arginine translocase TatA/TatE family subunit [K03116]
tatA (LOK74_23770): twin-arginine translocase TatA/TatE family subunit [K03116]
tatC (LOK74_21755): twin-arginine translocase subunit TatC [K03118]
tatC (LOK74_23775): twin-arginine translocase subunit TatC [K03118]
lepB (LOK74_06210): signal peptidase I [K03100; EC 3.4.21.89]
lepB (LOK74_19855): signal peptidase I [K03100; EC 3.4.21.89]
lspA (LOK74_05510): signal peptidase II [K03101; EC 3.4.23.36]
